MapMan bin: Protein modification > phosphorylation > protein serine/threonine phosphatase superfamily > PPM/PP2C Mn/Mg-dependent phosphatase families > clade D phosphatase
Species: Solanum lycopersicum
Database: MapMan bin assignment (PLAZA 5.0)
Identifier: 18.4.25.2.4
Parent bin: Protein modification > phosphorylation > protein serine/threonine phosphatase superfamily > PPM/PP2C Mn/Mg-dependent phosphatase families

Genes assigned to this bin (14):
- LOC101244247 (probable protein phosphatase 2C 60)
- LOC101244427 (probable protein phosphatase 2C 46)
- LOC101245104 (probable protein phosphatase 2C 46)
- LOC101251048 (probable protein phosphatase 2C 43)
- LOC101251345 (probable protein phosphatase 2C 43)
- LOC101251533 (probable protein phosphatase 2C 38)
- LOC101253040 (probable protein phosphatase 2C 78)
- LOC101257219 (probable protein phosphatase 2C 63)
- LOC101264664 (probable protein phosphatase 2C 38)
- LOC101267684 (probable protein phosphatase 2C 60)
- Solyc01g107300.4
- Solyc05g055980.4
- Solyc06g065920.4
- Solyc10g078800.3
